AGORA2 Burkholderia cenocepacia MC0 3: Pyruvate metabolism
Organism: Burkholderia cenocepacia MC0 3
30 reactions and 92 genes.

1. L-Citramalyl-CoA hydro-lyase (3SCITMCOAHL)
   (3S)-citramalyl-CoA(5-) ⇌ H2O + itaconyl-CoA(5-)  (cytosol)
   Genes: WP_006483258.1

2. aldehyde dehydrogenase (aminoacetaldehyde, nad[c]) (AACGLYDH), EC 1.2.1.3
   Aminoacetaldehyde + H2O + NAD+ ⇌ Glycine + 2 H+ + NADH  (cytosol)
   Genes: WP_012328584.1 or BCENMC03_RS34010 or WP_012337478.1 or WP_012337077.1 or WP_012339556.1 or BCENMC03_RS28275 or WP_012338425.1 or WP_012336798.1 or BCENMC03_RS15640 or WP_012328995.1 or WP_012339807.1 or BCENMC03_RS20615 or WP_011546996.1 or BCENMC03_RS31360 or BCENMC03_RS00775 or exaC or BCENMC03_RS12295 or WP_012337267.1 or WP_012339402.1 or WP_012339775.1 or WP_012340017.1 or WP_011547360.1 or BLS50_RS23395 or WP_012338512.1
   MetaNetX MNXR27865

3. Acetyl-CoA:carbon-dioxide ligase (ADP-forming) (ACCOACL), EC 6.4.1.2
   Acetyl-CoA + Carboxybiotin-carboxyl-carrier protein → Holocarboxylase (biotin covalent bound to Lys residue of apoC) + Malonyl-CoA  (cytosol)
   Genes: BCENMC03_RS10600 and BCENMC03_RS18045
   MetaNetX MNXR48676

4. Acyl-CoA hydrolase (ACOAH)
   Acyl coenzyme A + H2O ⇌ R total + CoA + 2 H+  (cytosol)
   Genes: BCENMC03_RS05335 or BCENMC03_RS13895

5. (R)-Acetoin racemase (ACTNR)
   (R)-Acetoin ⇌ (S)-Acetoin  (cytosol)
   Genes: rpe or BCENMC03_RS02590

6. 2-Oxogluterate synthase (AKGS), EC 1.2.4.2, 1.8.1.4, 2.3.1.61
   CO2 + NADH + Succinyl-CoA → 2-Oxoglutarate + CoA + NAD+  (cytosol)
   Genes: BCENMC03_RS07545 or BCENMC03_RS07555 or BCENMC03_RS07550
   MetaNetX MNXR595

7. alcohol dehydrogenase (glycerol) (ALCD19), EC 1.1.1.1
   D-Glyceraldehyde + H+ + NADH ⇌ Glycerol + NAD+  (cytosol)
   Genes: WP_012337334.1 or BCENMC03_RS34350 or BCENMC03_RS34695 or WP_011546997.1 or WP_012337414.1 or WP_012338451.1 or BCENMC03_RS20610 or WP_011546140.1 or WP_012336665.1 or WP_012338281.1 or WP_012338808.1 or BCENMC03_RS15795 or WP_012340016.1 or BCENMC03_RS20095 or BCENMC03_RS29365 or BCENMC03_RS17795 or WP_012339328.1 or WP_006476393.1 or WP_012339796.1 or WP_012339312.1 or WP_011547847.1
   MetaNetX MNXR68334

8. 2-Hydroxyethylenedicarboxylate hydro-lyase (HEDCHL)
   enol-Oxaloacetate ⇌ Acetylenedicarboxylate + H2O  (cytosol)
   Genes: WP_006476545.1 or WP_012329017.1

9. acetylenedicarboxylate carboxy-lyase (pyruvate-forming) (ACTLDCCL)
   Acetylenedicarboxylate + H2O + H+ ⇌ CO2 + Pyruvate  (cytosol)
   Genes: WP_012329017.1 or WP_006476545.1

10. 2-aceto-2-hydroxybutanoate synthase (ACHBS), EC 2.2.1.6
   2-Oxobutanoate + H+ + Pyruvate → (S)-2-Aceto-2-hydroxybutanoate + CO2  (cytosol)
   Genes: BLS50_RS13365 or WP_011548230.1 or WP_012337429.1
   MetaNetX MNXR76182

11. D-Lactate Dehydrogenase (LDH_D), EC 1.1.1.28
   D-lactate + NAD+ ⇌ H+ + NADH + Pyruvate  (cytosol)
   Genes: BCENMC03_RS04030 or BCENMC03_RS04030
   Rhea 16372; KEGG R00704; MetaNetX MNXR101037

12. pyruvaldehyde NAD oxidoreductase (MTHGXLDH)
   H2O + methylglyoxal + NAD+ ⇌ 2 H+ + NADH + Pyruvate  (cytosol)
   Genes: WP_012338336.1 or WP_012339367.1
   MetaNetX MNXR10051

13. pyruvate oxidase (POX), EC 1.2.2.2
   H2O + Pyruvate + Ubiquinone-8 → Acetate + CO2 + Ubiquinol-8  (cytosol)
   Genes: BCENMC03_RS20885
   MetaNetX MNXR55841

14. acetate kinase (ACKr), EC 2.7.2.1
   Acetate + ATP ⇌ Acetyl phosphate + ADP  (cytosol)
   Genes: BCENMC03_RS27130 or WP_012339678.1
   MetaNetX MNXR390

15. acylphosphatase (2) (ACYP_2), EC 3.6.1.7
   Acetyl phosphate + H2O → Acetate + H+ + phosphate  (cytosol)
   Genes: BCENMC03_RS23725
   MetaNetX MNXR461

16. phosphotransacetylase (PTAr), EC 2.3.1.8
   Acetyl-CoA + phosphate ⇌ Acetyl phosphate + CoA  (cytosol)
   Genes: WP_006480840.1 or BCENMC03_RS27125
   MetaNetX MNXR4502

17. Lactaldehyde Dehydrogenase (LCADi), EC 1.2.1.22
   H2O + (S)-lactaldehyde + NAD+ → 2 H+ + L-lactate + NADH  (cytosol)
   Genes: BCENMC03_RS25115
   Rhea 14280; KEGG R01446; MetaNetX MNXR101018

18. S lactate acetaldehyde lyase formate forming (LACL)
   L-lactate → Acetaldehyde + Formate  (cytosol)
   Genes: BCENMC03_RS34665

19. L-Lactate dehydrogenase, irreversible (L_LACD)
   2 Ferricytochrome c + L-lactate → 2 Ferrocytochrome C + 2 H+ + Pyruvate  (cytosol)
   Genes: BCENMC03_RS26325

20. L-Lactate dehydrogenase (ubiquinone) (L_LACD2), EC 1.1.2.3
   L-lactate + Ubiquinone-8 → Pyruvate + Ubiquinol-8  (cytosol)
   Genes: BCENMC03_RS26325
   MetaNetX MNXR55668

21. L-Lactate dehydrogenase (menaquinone) (L_LACD3), EC 1.1.2.3
   L-lactate + Menaquinone 8 → Menaquinol 8 + Pyruvate  (cytosol)
   Genes: BCENMC03_RS26325
   MetaNetX MNXR69304

22. Lactaldehyde Dehydrogenase (LCADi_D), EC 1.2.1.23
   H2O + (R)-lactaldehyde + NAD+ → 2 H+ + D-lactate + NADH  (cytosol)
   Genes: WP_012339367.1 or WP_012338336.1
   KEGG R01735; MetaNetX MNXR101019

23. D-Lactate dehydrogenase irreversible (D_LACD), EC 1.1.2.4, 1.1.2.5
   2 Ferricytochrome c + D-lactate → 2 Ferrocytochrome C + 2 H+ + Pyruvate  (cytosol)
   Genes: BCENMC03_RS04030
   MetaNetX MNXR68632

24. D-lactate dehydrogenase (LDH_D2), EC 1.1.2.4
   D-lactate + Ubiquinone-8 → Pyruvate + Ubiquinol-8  (cytosol)
   Genes: BCENMC03_RS04030
   MetaNetX MNXR69308

25. Malic Enzyme (NADP) (ME2), EC 1.1.1.40
   L-malate + NADP+ → CO2 + NADPH + Pyruvate  (cytosol)
   Genes: WP_023475566.1 or BCENMC03_RS20330 or BCENMC03_RS03075 or BCENMC03_RS01520
   Rhea 18256; KEGG R00216; MetaNetX MNXR101443

26. Methylglyoxal Synthase (MGSA), EC 4.2.3.3
   Dihydroxyacetone phosphate → methylglyoxal + phosphate  (cytosol)
   Genes: BLS50_RS13235 or BCENMC03_RS11740
   Rhea 17940; KEGG R01016; MetaNetX MNXR101551

27. Lactoylglutathione Lyase (LGTHL), EC 4.4.1.5
   Reduced glutathione + methylglyoxal → (R)-S-lactoylglutathionate(1-)  (cytosol)
   Genes: BLS50_RS26205 or WP_012328325.1 or gloA or BCENMC03_RS13850 or WP_012337467.1 or BCENMC03_RS18150 or WP_006476430.1 or WP_006498690.1
   Rhea 19072; KEGG R02530; MetaNetX MNXR100355

28. Hydroxyacylglutathione Hydrolase (GLYOX), EC 3.1.2.6
   H2O + (R)-S-lactoylglutathionate(1-) → Reduced glutathione + H+ + D-lactate  (cytosol)
   Genes: WP_006476350.1 or BCENMC03_RS06400
   Rhea 25248; KEGG R01736; MetaNetX MNXR100353

29. phosphoenolpyruvate carboxylase (PPC), EC 4.1.1.31
   CO2 + H2O + Phosphoenolpyruvate → H+ + Oxaloacetate + phosphate  (cytosol)
   Genes: (WP_012329001.1 or BCENMC03_RS12335) or BCENMC03_RS30260

30. Pyrophosphate:oxaloacetate carboxy-lyase (transphosphorylating) (PPIOAACL)
   Oxaloacetate + Diphosphate → CO2 + Phosphoenolpyruvate + phosphate  (cytosol)
   Genes: WP_012328066.1
   MetaNetX MNXR6073